One subsystem of AGORA2 Acinetobacter baumannii AB31, a genome-scale metabolic model of Acinetobacter baumannii AB31, version 2.01: 18 reactions and 18 genes.

1. 3-deoxy-D-arabino-heptulosonate 7-phosphate synthetase, EC 4.1.2.15
   D-Erythrose 4-phosphate + H2O + Phosphoenolpyruvate → 2-Dehydro-3-deoxy-D-arabino-heptonate 7-phosphate + phosphate  (cytosol)
   Genes: unknown genes and (Acinetobacter_baumannii_AB31__.RAST.CDS.746 or Acinetobacter_baumannii_AB31__.RAST.CDS.2047)

2. 3-dehydroquinate synthase, EC 4.2.3.4
   2-Dehydro-3-deoxy-D-arabino-heptonate 7-phosphate → 3-Dehydroquinate + phosphate  (cytosol)
   Genes: Acinetobacter_baumannii_AB31__.RAST.CDS.3281

3. 3-dehydroquinate dehydratase, irreversible, EC 4.2.1.10
   3-Dehydroquinate → 3-Dehydroshikimate + H2O  (cytosol)
   Genes: Acinetobacter_baumannii_AB31__.RAST.CDS.770 or Acinetobacter_baumannii_AB31__.RAST.CDS.631

4. 3-Dehydroshikimate hydro-lyase, EC 4.2.1.118
   3-Dehydroshikimate → Protocatechuate + H2O  (cytosol)
   Genes: Acinetobacter_baumannii_AB31__.RAST.CDS.771

5. shikimate dehydrogenase, EC 1.1.1.25
   3-Dehydroshikimate + H+ + NADPH ⇌ NADP+ + Shikimate  (cytosol)
   Genes: Acinetobacter_baumannii_AB31__.RAST.CDS.3203

6. shikimate kinase, EC 2.7.1.71
   ATP + Shikimate → ADP + H+ + Shikimate 5-phosphate  (cytosol)
   Genes: Acinetobacter_baumannii_AB31__.RAST.CDS.3282

7. 3-phosphoshikimate 1-carboxyvinyltransferase, EC 2.5.1.19
   Phosphoenolpyruvate + Shikimate 5-phosphate ⇌ 5-O-(1-Carboxyvinyl)-3-phosphoshikimate + phosphate  (cytosol)
   Genes: Acinetobacter_baumannii_AB31__.RAST.CDS.372

8. chorismate synthase, EC 4.2.3.5
   5-O-(1-Carboxyvinyl)-3-phosphoshikimate → chorismate + phosphate  (cytosol)
   Genes: Acinetobacter_baumannii_AB31__.RAST.CDS.2085

9. chorismate mutase, EC 5.4.99.5
   chorismate → Prephenate  (cytosol)
   Genes: Acinetobacter_baumannii_AB31__.RAST.CDS.577

10. L-arogenate:2-oxoglutarate aminotransferase, EC 2.6.1.57
   L-Arogenate + Oxaloacetate ⇌ L-aspartate + Prephenate  (cytosol)
   Genes: Acinetobacter_baumannii_AB31__.RAST.CDS.2609

11. prephenate dehydratase, EC 4.2.1.51
   H+ + Prephenate → CO2 + H2O + keto-phenylpyruvate  (cytosol)
   Genes: Acinetobacter_baumannii_AB31__.RAST.CDS.371

12. Phenylalanine Transaminase, EC 2.6.1.1, 2.6.1.42, 2.6.1.5, 2.6.1.57, 2.6.1.58, 2.6.1.9
   2-Oxoglutarate + L-phenylalanine ⇌ L-glutamate + keto-phenylpyruvate  (cytosol)
   Genes: Acinetobacter_baumannii_AB31__.RAST.CDS.2609 or (unknown gene and Acinetobacter_baumannii_AB31__.RAST.CDS.1291)

13. Phenylpyruvate:Oxygen Oxidoreductase (Hydroxylating, Decarboxylating), EC 1.13.11.27
   O2 + keto-phenylpyruvate → 2-Hydroxyphenylacetate + CO2  (cytosol)
   Genes: Acinetobacter_baumannii_AB31__.RAST.CDS.3498

14. Quinate:pyrroloquinoline-quinone 5-oxidoreductase, EC 1.1.99.25
   Pyrroloquinoline-quinone + Quinate → 3-Dehydroquinate + Reduced pyrroloquinoline-quinone  (cytosol)
   Genes: Acinetobacter_baumannii_AB31__.RAST.CDS.773

15. Phenylacetaldehyde:NAD+ Oxidoreductase Phenylalanine Metabolism Styrene Degradation, EC 1.2.1.5
   H2O + NAD+ + phenylacetaldehyde → 2 H+ + NADH + phenylacetate  (cytosol)
   Genes: Acinetobacter_baumannii_AB31__.RAST.CDS.800

16. Phenylacetate Coenzyme A Ligase, EC 6.2.1.30
   ATP + CoA + phenylacetate → AMP + phenylacetyl-CoA(4-) + Diphosphate  (cytosol)
   Genes: Acinetobacter_baumannii_AB31__.RAST.CDS.1688

17. predicted multicomponent oxygenase/reductase subunit for phenylacetic acid degradation, EC 1.14.13.149
   H2O + O2 + phenylacetyl-CoA(4-) → cis-dihydrodiol derivative of phenylacetyl-CoA  (cytosol)

18. Beta-ketoadipyl-CoA thiolase, EC 2.3.1.16
   CoA + cis-dihydrodiol derivative of phenylacetyl-CoA + H2O → Acetyl-CoA + 3-hydroxyadipyl-CoA  (cytosol)

Genes: Acinetobacter_baumannii_AB31__.RAST.CDS.577, Acinetobacter_baumannii_AB31__.RAST.CDS.2085, Acinetobacter_baumannii_AB31__.RAST.CDS.746, Acinetobacter_baumannii_AB31__.RAST.CDS.2047, Acinetobacter_baumannii_AB31__.RAST.CDS.3281, Acinetobacter_baumannii_AB31__.RAST.CDS.770, Acinetobacter_baumannii_AB31__.RAST.CDS.631, Acinetobacter_baumannii_AB31__.RAST.CDS.771, Acinetobacter_baumannii_AB31__.RAST.CDS.2609, Acinetobacter_baumannii_AB31__.RAST.CDS.1688, Acinetobacter_baumannii_AB31__.RAST.CDS.1291, Acinetobacter_baumannii_AB31__.RAST.CDS.371, Acinetobacter_baumannii_AB31__.RAST.CDS.3498, Acinetobacter_baumannii_AB31__.RAST.CDS.372, Acinetobacter_baumannii_AB31__.RAST.CDS.773, Acinetobacter_baumannii_AB31__.RAST.CDS.3203, Acinetobacter_baumannii_AB31__.RAST.CDS.3282, Acinetobacter_baumannii_AB31__.RAST.CDS.800

Subsystem: Phenylalanine metabolism